Fatty acid biosynthesis in Rickettsia akari str. Hartford

Class: Lipid metabolism. Proteins placed by automatic annotation (unreviewed entries).

Member: enoyl-[acyl-carrier-protein] reductase (NADH) (EC 1.3.1.9). Genes: A1C_02720 (A8GN64)
  a 2,3-saturated acyl-[ACP] + NAD(+) = a (2E)-enoyl-[ACP] + NADH + H(+) [RHEA:10240]
Member: 3-oxoacyl-[acyl-carrier-protein] reductase (EC 1.1.1.100). Genes: fabG (A1C_05935, A8GPU7)
  a (3R)-hydroxyacyl-[ACP] + NADP(+) = a 3-oxoacyl-[ACP] + NADPH + H(+) [RHEA:17397]
Member: beta-ketoacyl-[acyl-carrier-protein] synthase I (EC 2.3.1.41); beta-ketoacyl-[acyl-carrier-protein] synthase II (EC 2.3.1.179). Genes: A1C_05945 (A8GPU9)
  a fatty acyl-[ACP] + malonyl-[ACP] + H(+) = a 3-oxoacyl-[ACP] + holo-[ACP] + CO2 [RHEA:22836]
  (9Z)-hexadecenoyl-[ACP] + malonyl-[ACP] + H(+) = 3-oxo-(11Z)-octadecenoyl-[ACP] + holo-[ACP] + CO2 [RHEA:55040]
Other members. Genes: acpP (A1C_05940, A8GPU8)
